Organism: Pontibacter oryzae. Proteins placed by automatic annotation (unreviewed entries).

Sub-pathway: AMP from ADP
Step 1 of 1: adenylate kinase (EC 2.7.4.3). Genes: adk (D1627_03750, A0A399SJY3)
  AMP + ATP = 2 ADP [RHEA:12973]

Pathway: AMP biosynthesis via salvage pathway (purine metabolism) in Pontibacter oryzae.
